Exchange and demand reactions in Halomonas zincidurans B6
Subsystem of EMBL GEMs Halomonas zincidurans B6, a genome-scale metabolic model of Halomonas zincidurans B6. It holds 216 reactions.

Boundary reactions, extracellular space, both ways: D-Glucose; H2O; 2-Dehydro-D-gluconate; H+; 2-Phosphoglycolate; 3,4-Dihydroxyphenylacetaldehyde; L-Leucine; 3 Hydroxyphenylacetic acid; L-alanine-D-glutamate-meso-2,6-diaminoheptanedioate; 4-Hydroxybenzaldehyde; L-Alanine; 4-Hydroxy-L-threonine; Chloride; L-alanine-D-glutamate-meso-2,6-diaminoheptanedioate-D-alanine; L-Arabinose; L Arabinitol; 4-Aminobutanoate; Acetoacetate; Acetaldehyde; N-Acetyl-D-glucosamine; Acetate; Choline; Phosphate; O-Acetyl-L-serine; Adenosine; Ammonium; Adenine; Agmatine; L-Malate; D-Alanyl-D-alanine; L-Asparagine; L-Cysteine; D-Alanine; L-Glutamine; Glycine; L-Serine; L-Threonine; L-Arginine; Allantoin; Cys-Gly; Maltose; N-Acetyl-D-glucosamine(anhydrous)N-Acetylmuramic acid; D Arabinose; Fe3+; L-Lysine; Ornithine; L-Aspartate; Arsenite; Arsenate; Potassium; L-Proline; Cellobiose; Methanol; Butanol; Butyrate (n-C4:0); Benzyl alcohol; Benzoate; Calcium; Catechol; Choline sulfate; N,N'-diacetylchitobiose; Citrate; Magnesium; Mn2+; Co2+; Zinc; Succinate; Formate; Cold adapted KDO(2)-lipid (A); Oxalate; CO2; Coenzyme A; Core oligosaccharide lipid A; L-Carnitine; Cytosine; Cu2+; Cu+; O2; L-Glutamate; Cytidine; Diacetyl; Deoxyadenosine; Decanoate (n-C10:0); Deoxycytidine; Dodecanoate (n-C12:0); 2-Dehydro-3-deoxy-D-gluconate; D-Lactate; Dimethyl sulfide; Dimethyl sulfoxide; Dopamine; D-Serine; Deoxyuridine; Hexadecanoate (n-C16:0); Hexadecenoate (n-C16:1); Octadecanoate (n-C18:0); Octadecenoate (n-C18:1); Tetradecanoate (n-C14:0); Ethanolamine; Ethanol; H2; Formaldehyde; Fe2+; Enterochelin; Fe-enterobactin; Formamide; D-Fructose; D-Fructuronate; Fumarate; Sn-Glycero-3-phosphocholine; Sn-Glycero-3-phosphoethanolamine; Glycerophosphoglycerol; Sn-Glycero-3-phospho-1-inositol; Glycerophosphoserine; Alpha-D-Galactose 1-phosphate; D-Galactonate; D-Galactarate; Reduced glutathione; D-Gluconate; D-Glucuronate; Glycerol 3-phosphate; Glycine betaine; Glycerol 2-phosphate; Glycolate; Glycerol; 4-Amino-4-deoxy-L-arabinose modified core oligosaccharide lipid A (G. metallireducens, variant 1); Oxidized glutathione; Hydrogen peroxide; Guanine; Hydrogen sulfide; 3-hydroxycinnamic acid; L-Histidine; L-Homoserine; 4-Hydroxyphenylacetate; 3-(3-hydroxy-phenyl)propionate; Hypoxanthine; Hexanoate (n-C6:0); Taurine; Isobutyrate; L-Isoleucine; Indole; Myo-Inositol; KDO(2)-lipid IV(A); Lactose; L-alanine-L-glutamate; KDO(2)-lipid (A); L-Lactate; D-Malate; Maltoheptaose; Two linked disacharide pentapeptide murein units (uncrosslinked, middle of chain); Two disacharide linked murein units, pentapeptide crosslinked tetrapeptide (A2pm->D-ala) (middle of chain).

Boundary reactions, extracellular space, both ways: Three disacharide linked murein units (pentapeptide crosslinked tetrapeptide (A2pm->D-ala) tetrapeptide corsslinked tetrapeptide (A2pm->D-ala)) (middle of chain); Two disacharide linked murein units, tetrapeptide corsslinked tetrapeptide (A2pm->D-ala) (middle of chain); Three disacharide linked murein units (tetrapeptide crosslinked tetrapeptide (A2pm->D-ala) & tetrapeptide corsslinked tetrapeptide (A2pm->D-ala)) (middle of chain); Two linked disacharide pentapeptide and tetrapeptide murein units (uncrosslinked, middle of chain); Two linked disacharide tetrapeptide murein units (uncrosslinked, middle of chain); Two linked disacharide tetrapeptide and tripeptide murein units (uncrosslinked, middle of chain); Two linked disacharide pentapeptide and tripeptide murein units (uncrosslinked, middle of chain); Melibiose; L-Methionine; Molybdate; Nitrous oxide; Nicotinate; NMN; Nitrite; UMP; Nitrate; Nitric oxide; Uridine; Octanoate (n-C8:0); Phenylacetaldehyde; Phenylacetic acid; (R)-Pantothenate; Propionate (n-C3:0); L-Prolinylglycine; Putrescine; Pyruvate; Quinate; Sulfate; L-Tyrosine; L-Valine; Raffinose; Ribitol; Spermidine; UDPgalactose; Urea; D-Ribose; Salmochelin-S4-Fe-III; Salmochelin-S4; D-Sorbitol; Sulfite; Sulfur; Sucrose; D-tartrate; Tetrathionate; Thiamin; Thymidine; Trimethylamine; Trimethylamine N-oxide; Toluene; Trehalose; Thiosulfate; Tetradecenoate (n-C14:1); Uracil; Vanillin; Xanthine; Xanthosine; D-Xylose.

Boundary reactions, cytosol, leaves the system: 2-Octaprenyl-6-hydroxyphenol; P-Cresol; 4-Hydroxy-benzyl alcohol; 5'-deoxyribose; Bis-molybdopterin guanine dinucleotide; Heme O; Lipoate (protein bound); (2R,4S)-2-methyl-2,3,3,4-tetrahydroxytetrahydrofuran; Siroheme.